# Taurine and hypotaurine metabolism - Pseudomonas rhodesiae
KEGG pathway prx00430
Organism: Pseudomonas rhodesiae (Prokaryotes > Bacteria > other Gammaproteobacteria > Pseudomonas)
The steps and any description are KEGG's general ones. This genome's genes are matched to them by orthology.
Class: Metabolism > Metabolism of other amino acids

## Reactions
- Acetyl-CoA <=> Acetyl phosphate. Acetyl-CoA + Orthophosphate <=> CoA + Acetyl phosphate (R00230, EC 2.3.1.8). Catalysed by phosphate acetyltransferase: pta (HRH33_04675).
- L-Glutamate => 2-Oxoglutarate. L-Glutamate + NAD+ + H2O <=> 2-Oxoglutarate + Ammonia + NADH + H+ (R00243, EC 1.4.1.2). Catalysed by glutamate dehydrogenase: HRH33_15190.
- Taurine => 5-L-Glutamyl-taurine. (5-L-Glutamyl)-peptide + Taurine <=> Peptide + 5-L-Glutamyl-taurine (R01687, EC 2.3.2.2). Catalysed by gamma-glutamyltranspeptidase / glutathione hydrolase: ggt (HRH33_04365), ggt (HRH33_12780), HRH33_17770.
- Taurine => Aminoacetaldehyde + Sulfite. Taurine + 2-Oxoglutarate + Oxygen <=> Sulfite + Aminoacetaldehyde + Succinate + CO2 (R05320, EC 1.14.11.17). Catalysed by taurine dioxygenase: tauD (HRH33_02120).
